histamine degradation in Corynebacterium pseudopelargi
Subsystem of Corynebacterium-Pseudopelargi (paromita98/RECONSTRUCTION-OF-GENOME-SCALE-METABOLIC-MODEL), a genome-scale metabolic model of Corynebacterium pseudopelargi. It holds 24 reactions and 9 genes.

1. 2,5-dioxopentanoate:NADP+ 5-oxidoreductase (rxn00196_c0), EC 1.2.1.26
   H2O + NADP + 2,5-Dioxopentanoate ⇌ 2 H+ + 2-Oxoglutarate + NADPH  (cytosol)
   Genes: NZ_CP033898_1_149869_148412 or NZ_CP033898_1_1668525_1667101 or NZ_CP033898_1_1733882_1732407 or NZ_CP033898_1_1740714_1742144
   KEGG R00264; MetaNetX MNXR106443

2. Acetaldehyde:NAD+ oxidoreductase (rxn00506_c0), EC 1.2.1.5
   H2O + NAD + Acetaldehyde → 2 H+ + NADH + Acetate  (cytosol)
   Genes: NZ_CP033898_1_149869_148412 or NZ_CP033898_1_1668525_1667101 or NZ_CP033898_1_1733882_1732407 or NZ_CP033898_1_1740714_1742144
   KEGG R00710; MetaNetX MNXR95749

3. 3-aminopropanal:NAD+ oxidoreductase (rxn00653_c0), EC 1.2.1.5
   2 H+ + NADH + beta-Alanine ⇌ H2O + NAD + 3-Aminopropanal  (cytosol)
   Genes: NZ_CP033898_1_149869_148412 or NZ_CP033898_1_1668525_1667101 or NZ_CP033898_1_1733882_1732407 or NZ_CP033898_1_1740714_1742144
   KEGG R00904; MetaNetX MNXR95748

4. D-Glyceraldehyde:NAD+ oxidoreductase (rxn01286_c0), EC 1.2.1.3, 1.1.1.70
   H2O + NAD + D-Glyceraldehyde → 2 H+ + NADH + Glycerate  (cytosol)
   Genes: NZ_CP033898_1_149869_148412 or NZ_CP033898_1_1668525_1667101 or NZ_CP033898_1_1733882_1732407 or NZ_CP033898_1_1740714_1742144
   KEGG R01752; MetaNetX MNXR100310

5. 4-Aminobutyraldehyde:NAD+ oxidoreductase (rxn01459_c0), EC 1.2.1.3, 1.1.1.70
   H2O + NADP + 4-Aminobutanal → 2 H+ + NADPH + GABA  (cytosol)
   Genes: NZ_CP033898_1_149869_148412 or NZ_CP033898_1_1668525_1667101 or NZ_CP033898_1_1733882_1732407 or NZ_CP033898_1_1740714_1742144
   KEGG R01986; MetaNetX MNXR94991

6. Tryptamine:oxygen oxidoreductase(deaminating)(flavin-containing) (rxn01564_c0), EC 1.4.3.4, 1.4.3.9
   H2O + O2 + Tryptamine → H2O2 + NH3 + Indoleacetaldehyde  (cytosol)
   Genes: NZ_CP033898_1_1730893_1732158
   KEGG R02173; MetaNetX MNXR104952

7. Indole-3-acetaldehyde:NAD+ oxidoreductase (rxn01937_c0), EC 1.2.1.3, 1.1.1.70
   H2O + NAD + Indoleacetaldehyde ⇌ 2 H+ + NADH + Indoleacetate  (cytosol)
   Genes: NZ_CP033898_1_149869_148412 or NZ_CP033898_1_1668525_1667101 or NZ_CP033898_1_1733882_1732407 or NZ_CP033898_1_1740714_1742144
   KEGG R02678; MetaNetX MNXR95744

8. 4-aminobutanal:NAD+ 1-oxidoreductase (rxn01851_c0), EC 1.2.1.3, 1.1.1.70
   H2O + NAD + 4-Aminobutanal → 2 H+ + NADH + GABA  (cytosol)
   Genes: NZ_CP033898_1_149869_148412 or NZ_CP033898_1_1668525_1667101 or NZ_CP033898_1_1733882_1732407 or NZ_CP033898_1_1740714_1742144
   KEGG R02549; MetaNetX MNXR95191

9. 2-Propyn-1-al:NAD+ oxidoreductase (rxn02106_c0), EC 1.2.1.3, 1.1.1.70
   H2O + NAD + 2-Propyn-1-al ⇌ 2 H+ + NADH + Propynoate  (cytosol)
   Genes: NZ_CP033898_1_149869_148412 or NZ_CP033898_1_1668525_1667101 or NZ_CP033898_1_1733882_1732407 or NZ_CP033898_1_1740714_1742144
   KEGG R02940; MetaNetX MNXR107839

10. D-Glucuronolactone:NAD+ oxidoreductase (rxn02122_c0), EC 1.2.1.3, 1.1.1.70
   2 H2O + NAD + Glucurone → 3 H+ + NADH + D-Glucarate  (cytosol)
   Genes: NZ_CP033898_1_149869_148412 or NZ_CP033898_1_1668525_1667101 or NZ_CP033898_1_1733882_1732407 or NZ_CP033898_1_1740714_1742144
   KEGG R02957; MetaNetX MNXR95753

11. 4-Trimethylammoniobutanal:NAD+ 1-oxidoreductase (rxn02350_c0), EC 1.2.1.47
   H2O + NAD + 4-Trimethylammoniobutanal ⇌ 2 H+ + NADH + gamma-butyrobetaine  (cytosol)
   Genes: NZ_CP033898_1_149884_148424 or NZ_CP033898_1_1668525_1667101 or NZ_CP033898_1_1733825_1732392 or NZ_CP033898_1_1740723_1742165
   KEGG R03283; MetaNetX MNXR108074

12. 3,4-Dihydroxyphenylacetaldehyde:NAD+ oxidoreductase (rxn02364_c0), EC 1.2.1.29
   H2O + NAD + Protocatechuatealdehyde ⇌ 2 H+ + NADH + Homoprotocatechuate  (cytosol)
   Genes: NZ_CP033898_1_149869_148412 or NZ_CP033898_1_1668525_1667101 or NZ_CP033898_1_1733882_1732407 or NZ_CP033898_1_1740702_1742135
   KEGG R03300; MetaNetX MNXR94831

13. (S)-Methylmalonate semialdehyde:NAD+ oxidoreductase (rxn02729_c0), EC 1.2.1.3, 1.1.1.70
   H2O + NAD + 3-Oxo-2-methylpropanoate ⇌ 2 H+ + NADH + Methylmalonate  (cytosol)
   Genes: NZ_CP033898_1_149869_148412 or NZ_CP033898_1_1668525_1667101 or NZ_CP033898_1_1733882_1732407 or NZ_CP033898_1_1740714_1742144

14. Imidazole acetaldehyde:NAD+ oxidoreductase (rxn02853_c0), EC 1.2.1.3, 1.1.1.70
   H2O + NAD + Imidazole acetaldehyde ⇌ 2 H+ + NADH + 4-Imidazoleacetate  (cytosol)
   Genes: NZ_CP033898_1_149869_148412 or NZ_CP033898_1_1668525_1667101 or NZ_CP033898_1_1733882_1732407 or NZ_CP033898_1_1740714_1742144
   KEGG R04065; MetaNetX MNXR95745

15. 3alpha,7alpha-Dihydroxy-5beta-cholestan-26-al:NAD+ oxidoreductase (rxn03106_c0), EC 1.2.1.3, 1.1.1.70
   H2O + NAD + 3alpha,7alpha-Dihydroxy-5beta-cholestan-26-al ⇌ 2 H+ + NADH + 3alpha,7alpha-Dihydroxy-5beta-cholestanate  (cytosol)
   Genes: NZ_CP033898_1_149869_148412 or NZ_CP033898_1_1668525_1667101 or NZ_CP033898_1_1733882_1732407 or NZ_CP033898_1_1740714_1742144
   KEGG R04506; MetaNetX MNXR108934

16. 3,4-Dihydroxymandelaldehyde:NAD+ oxidoreductase (rxn03335_c0), EC 1.2.1.5
   H2O + NAD + 3,4-Dihydroxymandelaldehyde ⇌ 2 H+ + NADH + Dihydroxymandelic acid  (cytosol)
   Genes: NZ_CP033898_1_149869_148412 or NZ_CP033898_1_1668525_1667101 or NZ_CP033898_1_1733882_1732407 or NZ_CP033898_1_1740714_1742144
   KEGG R04882; MetaNetX MNXR109188

17. 3-Methoxy-4-hydroxyphenylglycolaldehyde:NAD+ oxidoreductase (rxn03343_c0), EC 1.2.1.5
   H2O + NAD + 3-Methoxy-4-hydroxyphenylglycolaldehyde ⇌ 2 H+ + NADH + Vanillylmandelic acid  (cytosol)
   Genes: NZ_CP033898_1_149869_148412 or NZ_CP033898_1_1668525_1667101 or NZ_CP033898_1_1733882_1732407 or NZ_CP033898_1_1740714_1742144
   KEGG R04891; MetaNetX MNXR109196

18. 5-Hydroxyindoleacetaldehyde:NAD+ oxidoreductase (rxn03354_c0), EC 1.2.1.3, 1.1.1.70
   H2O + NAD + 5-Hydroxyindoleacetaldehyde ⇌ 2 H+ + NADH + 5-Hydroxyindoleacetate  (cytosol)
   Genes: NZ_CP033898_1_149869_148412 or NZ_CP033898_1_1668525_1667101 or NZ_CP033898_1_1733882_1732407 or NZ_CP033898_1_1740714_1742144
   KEGG R04903; MetaNetX MNXR109205

19. N4-Acetylaminobutanal:NAD+ oxidoreductase (rxn03423_c0), EC 1.2.1.3, 1.1.1.70
   H2O + NAD + N4-Acetylaminobutanal ⇌ 2 H+ + NADH + 4-Acetamidobutanoate  (cytosol)
   Genes: NZ_CP033898_1_149869_148412 or NZ_CP033898_1_1668525_1667101 or NZ_CP033898_1_1733882_1732407 or NZ_CP033898_1_1740714_1742144
   KEGG R05050; MetaNetX MNXR101805

20. Chloroacetaldehyde:NAD+ oxidoreductase (rxn03598_c0), EC 1.2.1.3, 1.1.1.70
   H2O + NAD + 2-Chloroethanal ⇌ 2 H+ + NADH + Chloroacetic acid  (cytosol)
   Genes: NZ_CP033898_1_149869_148412 or NZ_CP033898_1_1668525_1667101 or NZ_CP033898_1_1733882_1732407 or NZ_CP033898_1_1740714_1742144
   KEGG R05286; MetaNetX MNXR109457

21. Aldehyde:NAD+ oxidoreductase (rxn04234_c0), EC 1.2.1.3, 1.1.1.70
   H2O + NAD + Perillaldehyde ⇌ 2 H+ + NADH + Perillic acid  (cytosol)
   Genes: NZ_CP033898_1_149869_148412 or NZ_CP033898_1_1668525_1667101 or NZ_CP033898_1_1733882_1732407 or NZ_CP033898_1_1740714_1742144
   KEGG R06366; MetaNetX MNXR110183

22. 1-octanal dehydrogenase (NAD+) (rxn09975_c0), EC 1.2.1.3, 1.1.1.70
   H2O + NAD + octanal ⇌ 2 H+ + NADH + octanoate  (cytosol)
   Genes: NZ_CP033898_1_149869_148412 or NZ_CP033898_1_1668525_1667101 or NZ_CP033898_1_1733882_1732407 or NZ_CP033898_1_1740714_1742144
   MetaNetX MNXR95760

23. fatty aldehyde dehydrogenase (rxn19124_c0), EC 1.2.1.3, 1.1.1.70
   H2O + NAD + 1-Octanal ⇌ 2 H+ + NADH + octanoate  (cytosol)
   Genes: NZ_CP033898_1_149869_148412 or NZ_CP033898_1_1668525_1667101 or NZ_CP033898_1_1733882_1732407 or NZ_CP033898_1_1740714_1742144

24. 3-Butyn-1-al:NAD+ oxidoreductase (rxn33160_c0), EC 1.2.1.3, 1.1.1.70
   H2O + NAD + 3-Butyn-1-al ⇌ 2 H+ + NADH + 3-Butynoate  (cytosol)
   Genes: NZ_CP033898_1_149869_148412 or NZ_CP033898_1_1668525_1667101 or NZ_CP033898_1_1733882_1732407 or NZ_CP033898_1_1740714_1742144